Organism: Herbidospora solisilvae. Proteins placed by automatic annotation (unreviewed entries).

Sub-pathway: 7,8-diaminononanoate from 8-amino-7-oxononanoate (SAM route)
Step 1 of 1: adenosylmethionine--8-amino-7-oxononanoate transaminase (EC 2.6.1.62). Genes: bioA (GT755_16980, A0A7C9JEY4)
  (8S)-8-amino-7-oxononanoate + S-adenosyl-L-methionine = S-adenosyl-4-methylsulfanyl-2-oxobutanoate + (7R,8S)-7,8-diammoniononanoate [RHEA:16861]

Sub-pathway: biotin from 7,8-diaminononanoate
Step 1 of 2: dethiobiotin synthase (EC 6.3.3.3). Genes: bioD (GT755_37870, A0A7C9JKG2)
  (7R,8S)-7,8-diammoniononanoate + CO2 + ATP = (4R,5S)-dethiobiotin + ADP + phosphate + 3 H(+) [RHEA:15805]
Step 2 of 2: biotin synthase (EC 2.8.1.6). Genes: bioB (GT755_37865, A0A7C9J8E5)
  (4R,5S)-dethiobiotin + (sulfur carrier)-SH + 2 reduced [2Fe-2S]-[ferredoxin] + 2 S-adenosyl-L-methionine = (sulfur carrier)-H + biotin + 2 5'-deoxyadenosine + 2 L-methionine + 2 oxidized [2Fe-2S]-[ferredoxin] [RHEA:22060]

Pathway: biotin biosynthesis (cofactor biosynthesis) in Herbidospora solisilvae.
